# Chloroalkane and chloroalkene degradation - Acinetobacter colistiniresistens
KEGG pathway acoi00625
Organism: Acinetobacter colistiniresistens (Prokaryotes > Bacteria > other Gammaproteobacteria > Acinetobacter)
Projected from a reference pathway through KEGG orthologs, so not all of it need apply to this organism.
Class: Metabolism > Xenobiotics biodegradation and metabolism

[Reactions]
* Chloroacetic acid => Glycolate. Chloroacetic acid + H2O <=> Glycolate + Hydrochloric acid (R05287, EC 3.8.1.2). Catalysed by 2-haloacid dehalogenase: NQU59_13000.
* trans-3-Chloro-2-propene-1-ol => trans-3-Chloroallyl aldehyde. trans-3-Chloro-2-propene-1-ol + NAD+ <=> trans-3-Chloroallyl aldehyde + NADH + H+ (R05233, EC 1.1.1.1). Catalysed by S-(hydroxymethyl)glutathione dehydrogenase / alcohol dehydrogenase: NQU59_13250.
* cis-3-Chloro-2-propene-1-ol => cis-3-Chloroallyl aldehyde. cis-3-Chloro-2-propene-1-ol + NAD+ <=> cis-3-Chloroallyl aldehyde + NADH + H+ (R05234, EC 1.1.1.1). Catalysed by S-(hydroxymethyl)glutathione dehydrogenase / alcohol dehydrogenase: NQU59_13250.
